Toll-like receptor signaling pathway - Ostrinia nubilalis (European corn borer)
KEGG pathway onu04620
Organism: Ostrinia nubilalis (European corn borer) (Eukaryotes > Animals > Insects > Lepidoptera)
Projected from a reference pathway through KEGG orthologs, so not all of it need apply to this organism.
Class: Organismal Systems > Immune system

## Interactions and regulation (reference wiring, genes placed by orthology)
  Key: -> activation, -| inhibition, => induced expression, =| repressed expression, --- binding, -+- dissociation, ..> indirect effect, -/- lost interaction, ... state change.
  Mtl/RhoL/135074681 [RAC1] -> Pi3K92E/Pi3K21B
  Pi3K92E/Pi3K21B -> Akt (indirect effect)
  Akt -> 135073808 [NFKB1]/135073810 [NFKB1] (indirect effect)
  Myd88/135071610 [MYD88] -> 135082893 [FADD]; the complex of pll + 135082968 [IRAK4]
  135082893 [FADD] -> Dredd
  the complex of pll + 135082968 [IRAK4] -> 135073651 [TRAF6]
  135073651 [TRAF6] -> Tak1
  Tak1 -> IKKbeta; lic; Mkk4/hep (phosphorylation)
  IKKbeta phosphorylates cact
  cact -| 135073808 [NFKB1]/135073810 [NFKB1]
  Mkk4/hep phosphorylates bsk
  bsk phosphorylates Jra
  lic phosphorylates P38mapk
  P38mapk -> Jra
  Myd88/135071610 [MYD88] -> 135073651 [TRAF6]
  tab1 --- Tab2; Tak1
  IKKbeta -> 135073808 [NFKB1]/135073810 [NFKB1]
  135073651 [TRAF6] -> Tak1
  Dsor1 phosphorylates rl
  rl -> Jra
  Myd88/135071610 [MYD88] -> pll
  Traf-like -> IKKepsilon
  135082968 [IRAK4] --- 135073651 [TRAF6]
  135082968 [IRAK4] -> pll (phosphorylation)

## Genes
  135074681: ras-related protein Rac1 [K04392]
  Mtl (135076938): ras-related C3 botulinum toxin substrate 1 [K04392]
  RhoL (135082970): ras-like GTP-binding protein RhoL [K04392]
  Pi3K92E (135071685): phosphatidylinositol 4,5-bisphosphate 3-kinase catalytic subunit delta isoform [K00922; EC 2.7.1.153]
  Pi3K21B (135072614): phosphatidylinositol 3-kinase regulatory subunit gamma [K02649]
  Akt (135077947): RAC-beta serine/threonine-protein kinase isoform X1 [K04456; EC 2.7.11.1]
  135081067: toll-interacting protein-like [K05402]
  135071610: myeloid differentiation primary response protein MyD88-A-like isoform X1 [K04729]
  Myd88 (135071618): myeloid differentiation primary response protein MyD88-A [K04729]
  135082893: uncharacterized protein LOC135082893 [K02373]
  Dredd (135071990): caspase-8 [K04398; EC 3.4.22.61]
  135082968: uncharacterized protein LOC135082968 [K04733; EC 2.7.11.1]
  pll (135083897): serine/threonine-protein kinase pelle [K04730; EC 2.7.11.1]
  135073651: TNF receptor-associated factor 4-like [K03175; EC 2.3.2.27]
  tab1 (135083873): TGF-beta-activated kinase 1 and MAP3K7-binding protein 1-like [K04403]
  Tab2 (135078970): uncharacterized protein LOC135078970 isoform X1 [K04404]
  Tak1 (135078913): mitogen-activated protein kinase kinase kinase 7-like [K04427; EC 2.7.11.25]
  IKKbeta (135078156): inhibitor of nuclear factor kappa-B kinase subunit alpha [K07209; EC 2.7.11.10]
  cact (135072409): NF-kappa-B inhibitor cactus [K04734]
  135073808: nuclear factor NF-kappa-B p110 subunit-like [K02580]
  135073810: nuclear factor NF-kappa-B p110 subunit-like isoform X1 [K02580]
  Dsor1 (135079383): dual specificity mitogen-activated protein kinase kinase dSOR1 [K04368; EC 2.7.12.2]
  rl (135072001): mitogen-activated protein kinase 1 [K04371; EC 2.7.11.24]
  lic (135074417): dual specificity mitogen-activated protein kinase kinase 6 [K04432; EC 2.7.12.2]
  Mkk4 (135074542): dual specificity mitogen-activated protein kinase kinase 4 [K04430; EC 2.7.12.2]
  hep (135080089): dual specificity mitogen-activated protein kinase kinase 7-like [K04431; EC 2.7.12.2]
  P38mapk (135073513): mitogen-activated protein kinase p38b-like isoform X1 [K04441; EC 2.7.11.24]
  bsk (135078675): stress-activated protein kinase JNK [K04440; EC 2.7.11.24]
  Jra (135080111): transcription factor Jun [K04448]
  IKKepsilon (135080144): serine/threonine-protein kinase TBK1 [K05410; EC 2.7.11.10]
  Traf-like (135081009): TNF receptor-associated factor 3 [K03174]
